Tetrahydrofolate biosynthesis in Gaeumannomyces tritici R3-111a-1

Class: Cofactor biosynthesis. Proteins placed by automatic annotation (unreviewed entries).

Sub-pathway: 4-aminobenzoate from chorismate
Step 1 of 2: aminodeoxychorismate synthase (EC 2.6.1.85). Genes: 20348327 (J3P2X8)
  chorismate + L-glutamine = 4-amino-4-deoxychorismate + L-glutamate [RHEA:11672]

Not placed at a step:
Other members. Genes: 20342126 (J3NK87), 20348963 (J3P4R9)
